2489010.4 (emmamglass/ProbioticsAndWomensHealth): Propanoate metabolism
Organism: Klebsiella africana
15 reactions and 31 genes.
The model file names no subsystems; reactions are grouped by the subsystem or pathway that their identifiers have in BiGG, VMH, KEGG or MetaCyc, so a group may be only a fragment of its pathway.
The model names genes by KEGG entries, such as kpr:KPR_3203. These are probably homologs, not this organism's own genes.

- Propionate + ATP ⇌ Propionyl phosphate + ADP in the cytosol. ATP:propanoate phosphotransferase (EC 2.7.2.1, 2.7.2.15), encoded by kpr:KPR_3203 or kpt:VK055_4303 or kva:Kvar_1367 or achr:C2U31_11105.
- Phosphate + Propionyl-CoA ⇌ CoA + Propionyl phosphate in the cytosol. PTAALT-RXN (EC 2.3.1.-, 2.3.1.222, 2.3.1.8), encoded by rtg:NCTC13098_06494 or kpu:KP1_3934 or kvq:SP68_10185.
- (2S)-propane-1,2-diol → Propanal + H2O in the cytosol. Propane-1,2-Diol Hydro-Lyase (EC 4.2.1.28), encoded by kpu:KP1_4473 or kpv:KPNIH29_21460 or kpm:KPHS_42690.
- NADH + H+ + Propanal ⇌ Optal + NAD in the cytosol. Propane-1,3-diol:NAD+ 1-oxidoreductase (EC 1.1.1.1, 1.1.1.202), encoded by yel:LC20_02023 or kpn:KPN_03491 or kpz:KPNIH27_20740.
- 2-Hydroxybutyrate + NAD ⇌ NADH + H+ + 2-Oxobutyrate in the cytosol. 2-Hydroxybutyrate:NAD+ oxidoreductase (EC 1.1.1.27), encoded by bpar:BN117_4125 or kpo:KPN2242_11030.
- 2-Oxobutyrate + CoA ⇌ Propionyl-CoA + Formate in the cytosol. 2-Oxobutanoate formate lyase (EC 2.3.1.-, 2.3.1.54), encoded by psts:E05_10490 or kqv:B8P98_19330 or ebu:CUC76_25150 or kqu:AVR78_13480 or kva:Kvar_3372.
- Propionate + ATP + CoA ⇌ ADP + Phosphate + Propionyl-CoA in the cytosol. Propanoate:CoA ligase (ADP-forming) (EC 6.2.1.13), encoded by tag:Tagg_0726.
- CoA + Propionyladenylate ⇌ AMP + H+ + Propionyl-CoA in the cytosol. Propionyladenylate:Coa Propionyltransferase (EC 6.2.1.1, 6.2.1.17), encoded by kpn:KPN_04478 or hyb:Q5W_03760.
- Lactoyl-CoA + Propionate ⇌ Propionyl-CoA + L-Lactate in the cytosol. Lactoyl-Coa:Propanoate Coa-Transferase (EC 2.8.3.-, 2.8.3.1), encoded by kpu:KP1_2747 or klw:DA718_26230.
- 1,2-Propanediol + NAD ⇌ NADH + H+ + L-Lactaldehyde in the cytosol. Propane-1,2-diol:NAD+ oxidoreductase (EC 1.1.1.77), encoded by kpu:KP1_4430.
- Acetate + Acetoacetyl-CoA ⇌ Acetyl-CoA + Acetoacetate in the cytosol. Acetoacetyl-CoA:acetate CoA-transferase (EC 2.8.3.-, 2.8.3.8), encoded by rge:RGE_01260 or rge:RGE_01270.
- ATP + Propionate → Propionyladenylate + PPi in the cytosol. ATP:propanoate adenyltransferase (EC 6.2.1.1, 6.2.1.17), encoded by kpn:KPN_04478 or hyb:Q5W_03760.
- Glycerone-phosphate → Phosphate + 2-Oxopropanal in the cytosol. Glycerone-Phosphate Phosphate-Lyase (Methylglyoxal-Forming) (EC 4.2.3.3), encoded by kva:Kvar_3393.
- NADPH + H+ + 2-Oxopropanal ⇌ Acetol + NADP in the cytosol. R02528 (EC 1.1.1.-), encoded by kpn:KPN_03431.
- cis-2-Methylaconitate + H2O ⇌ Methylisocitrate in the cytosol. 2-Methylisocitrate Dehydratase (EC 4.2.1.99), encoded by kqv:B8P98_23105.

Genes: kpr:KPR_3203, kpt:VK055_4303, kva:Kvar_1367, achr:C2U31_11105, psts:E05_10490, kqv:B8P98_19330, ebu:CUC76_25150, kqu:AVR78_13480, kva:Kvar_3372, kpu:KP1_4473, kpv:KPNIH29_21460, kpm:KPHS_42690, bpar:BN117_4125, kpo:KPN2242_11030, kpu:KP1_4430, kpn:KPN_03431, rge:RGE_01260, rge:RGE_01270, rtg:NCTC13098_06494, kpu:KP1_3934, kvq:SP68_10185, tag:Tagg_0726, kpn:KPN_04478, hyb:Q5W_03760, yel:LC20_02023, kpn:KPN_03491, kpz:KPNIH27_20740, kpu:KP1_2747, klw:DA718_26230, kva:Kvar_3393, kqv:B8P98_23105